Organism: Buchnera aphidicola (Tuberolachnus salignus). Proteins placed by automatic annotation (unreviewed entries).

Sub-pathway: prephenate from chorismate
Step 1 of 1: chorismate mutase (EC 5.4.99.5); prephenate dehydratase (EC 4.2.1.51). Genes: pheA (BTSPAZIEG_0266, A0A160SW22)
  chorismate = prephenate [RHEA:13897]
  prephenate + H(+) = 3-phenylpyruvate + CO2 + H2O [RHEA:21648]

Pathway: prephenate biosynthesis (metabolic intermediate biosynthesis) in Buchnera aphidicola (Tuberolachnus salignus).
